[NiFe] hydrogenase maturation in Saccharomonospora viridis DSM 43017

Class: Protein modification. Proteins placed by automatic annotation (unreviewed entries).

Member. Genes: Svir_07990 (C7MWK0)
  C-terminal L-cysteinyl-[HypE protein] + carbamoyl phosphate + ATP + H2O = C-terminal S-carboxamide-L-cysteinyl-[HypE protein] + AMP + phosphate + diphosphate + H(+) [RHEA:55636]
